Organism: Cardamine hirsuta
Source: MapMan bin assignment (PLAZA 5.0)

Genes assigned to this bin (2):
- CARHR095370
- CARHR040340

MapMan bin: Protein homeostasis > ubiquitin-proteasome system > ubiquitin-fold protein conjugation > Cullin-based ubiquitylation complexes > CUL3-BTB E3 ubiquitin ligase complexes > BTB/POZ substrate adaptor activities > substate adaptor (BPH1)
Identifier: 19.2.2.8.2.2.5
Parent bin: Protein homeostasis > ubiquitin-proteasome system > ubiquitin-fold protein conjugation > Cullin-based ubiquitylation complexes > CUL3-BTB E3 ubiquitin ligase complexes > BTB/POZ substrate adaptor activities
